AMP biosynthesis via de novo pathway in Algoriphagus boritolerans DSM 17298 = JCM 18970

Class: Purine metabolism. Proteins placed by automatic annotation (unreviewed entries).

Sub-pathway: AMP from IMP
Step 1 of 2: adenylosuccinate synthase (EC 6.3.4.4). Genes: purA (SAMN03080598_03344, A0A1H5Z714)
  IMP + L-aspartate + GTP = N(6)-(1,2-dicarboxyethyl)-AMP + GDP + phosphate + 2 H(+) [RHEA:15753]
Step 2 of 2: adenylosuccinate lyase (EC 4.3.2.2). Genes: SAMN03080598_04078 (A0A1H6ADM6)
  N(6)-(1,2-dicarboxyethyl)-AMP = fumarate + AMP [RHEA:16853]
  (2S)-2-[5-amino-1-(5-phospho-beta-D-ribosyl)imidazole-4-carboxamido]succinate = 5-amino-1-(5-phospho-beta-D-ribosyl)imidazole-4-carboxamide + fumarate [RHEA:23920]
